Organism: Sesamum indicum. Proteins placed by automatic annotation (unreviewed entries).

Sub-pathway: spermidine from putrescine
Step 1 of 1: spermidine synthase (EC 2.5.1.16). Genes: LOC105156599 (A0A6I9SMB9), LOC105160373 (A0A6I9SYI1), LOC105168240 (A0A6I9TSH1)
  S-adenosyl 3-(methylsulfanyl)propylamine + putrescine = S-methyl-5'-thioadenosine + spermidine + H(+) [RHEA:12721]

Pathway: spermidine biosynthesis (amine and polyamine biosynthesis) in Sesamum indicum.
